Organism: Bursaphelenchus okinawaensis. Proteins placed by automatic annotation (unreviewed entries).

Member: tRNA carboxymethyluridine synthase (EC 2.3.1.311). Genes: BOKJ2_LOCUS12615 (A0A811LKX7)
  uridine(34) in tRNA + acetyl-CoA + S-adenosyl-L-methionine + H2O = 5-(carboxymethyl)uridine(34) in tRNA + 5'-deoxyadenosine + L-methionine + CoA + 2 H(+) [RHEA:61020]
Other members. Genes: BOKJ2_LOCUS2154 (A0A811JW38), BOKJ2_LOCUS8343 (A0A811KTU5), BOKJ2_LOCUS7832 (A0A811KUT2), BOKJ2_LOCUS9933 (A0A811L5R1), BOKJ2_LOCUS11739 (A0A811LDW4), BOKJ2_LOCUS13616 (A0A811LMQ8), BOKJ2_LOCUS13615 (A0A811LP60)

Pathway: 5-methoxycarbonylmethyl-2-thiouridine-tRNA biosynthesis (trna modification) in Bursaphelenchus okinawaensis.
